Organism: Chlamydomonas reinhardtii
Source: MapMan bin assignment (PLAZA 5.0)

Genes assigned to this bin (1):
- CHLRE_10g434450v5 (uncharacterized protein)

MapMan bin: Cellular respiration > oxidative phosphorylation > NADH dehydrogenase complex > non-core modules > alpha subcomplex > component NDUFA9
Identifier: 2.4.1.4.1.8
Parent bin: Cellular respiration > oxidative phosphorylation > NADH dehydrogenase complex > non-core modules > alpha subcomplex
